# Glycolysis / Gluconeogenesis - Superficieibacter sp. HKU1
KEGG pathway supe00010
Organism: Superficieibacter sp. HKU1 (Prokaryotes > Bacteria > Enterobacteria > Superficieibacter)
Genes are placed on KEGG's reference pathway by orthology. The organism may not use every step.
Class: Metabolism > Carbohydrate metabolism

Glycolysis is the process of converting glucose into pyruvate and generating small amounts of ATP (energy) and NADH (reducing power). It is a central pathway that produces important precursor metabolites: six-carbon compounds of glucose-6P and fructose-6P and three-carbon compounds of glycerone-P, glyceraldehyde-3P, glycerate-3P, phosphoenolpyruvate, and pyruvate. Acetyl-CoA, another important precursor metabolite, is produced by oxidative decarboxylation of pyruvate. When the enzyme genes of this pathway are examined in completely sequenced genomes, the reaction steps of three-carbon compounds from glycerone-P to pyruvate form a conserved core module, which is found in almost all organisms and which sometimes contains operon structures in bacterial genomes. Gluconeogenesis is a synthesis pathway of glucose from noncarbohydrate precursors. It is essentially a reversal of glycolysis with minor variations of alternative paths.

Glycolysis (Embden-Meyerhof pathway), glucose => pyruvate (module M00001, complete in this genome):
1. alpha-D-Glucose => alpha-D-Glucose 6-phosphate. ATP + alpha-D-Glucose <=> ADP + alpha-D-Glucose 6-phosphate (R01786, EC 2.7.1.2). Catalysed by glucokinase: glk (P0H77_15250).
2. alpha-D-Glucose 6-phosphate <=> D-Fructose 6-phosphate (R13199, EC 5.3.1.9). Catalysed by glucose-6-phosphate isomerase: pgi (P0H77_21285); glucose-6-phosphate isomerase, archaeal: P0H77_04300, P0H77_04305.
3. D-Fructose 6-phosphate => D-Fructose 1,6-bisphosphate. ATP + D-Fructose 6-phosphate <=> ADP + D-Fructose 1,6-bisphosphate (R00756, EC 2.7.1.11). Catalysed by 6-phosphofructokinase 1: pfkA (P0H77_22360); 6-phosphofructokinase 2: pfkB (P0H77_12020).
4. D-Fructose 1,6-bisphosphate <=> Glycerone phosphate + D-Glyceraldehyde 3-phosphate (R01068, EC 4.1.2.13). Catalysed by fructose-bisphosphate aldolase, class II: P0H77_00560, P0H77_00565, fbaA (P0H77_17890); fructose-bisphosphate aldolase, class I: fbaB (P0H77_14065).
5. Glycerone phosphate <=> D-Glyceraldehyde 3-phosphate. D-Glyceraldehyde 3-phosphate <=> Glycerone phosphate (R01015, EC 5.3.1.1). Catalysed by triosephosphate isomerase (TIM): tpiA (P0H77_00690).
6. D-Glyceraldehyde 3-phosphate <=> 3-Phospho-D-glyceroyl phosphate. D-Glyceraldehyde 3-phosphate + Orthophosphate + NAD+ <=> 3-Phospho-D-glyceroyl phosphate + NADH + H+ (R01061, EC 1.2.1.12). Catalysed by glyceraldehyde 3-phosphate dehydrogenase (phosphorylating): gapA (P0H77_09770), gap (P0H77_12345).
7. 3-Phospho-D-glyceroyl phosphate <=> 3-Phospho-D-glycerate. ATP + 3-Phospho-D-glycerate <=> ADP + 3-Phospho-D-glyceroyl phosphate (R01512, EC 2.7.2.3). Catalysed by phosphoglycerate kinase: pgk (P0H77_17895).
8. 3-Phospho-D-glycerate <=> 2-Phospho-D-glycerate. 2-Phospho-D-glycerate <=> 3-Phospho-D-glycerate (R01518, EC 5.4.2.11, 5.4.2.12). Catalysed by 2,3-bisphosphoglycerate-dependent phosphoglycerate mutase: gpmA (P0H77_07830); 2,3-bisphosphoglycerate-independent phosphoglycerate mutase: gpmM (P0H77_00960); 2,3-bisphosphoglycerate-dependent phosphoglycerate mutase: gpmB (P0H77_04045).
9. 2-Phospho-D-glycerate <=> Phosphoenolpyruvate. 2-Phospho-D-glycerate <=> Phosphoenolpyruvate + H2O (R00658, EC 4.2.1.11). Catalysed by enolase 1/2/3: eno (P0H77_17215).
10. Phosphoenolpyruvate => Pyruvate. ATP + Pyruvate <=> ADP + Phosphoenolpyruvate (R00200, EC 2.7.1.40). Catalysed by pyruvate kinase: pykF (P0H77_11850), pyk (P0H77_12875).

Gluconeogenesis, oxaloacetate => fructose-6P (module M00003, complete in this genome):
1. Oxaloacetate => Phosphoenolpyruvate. ATP + Oxaloacetate <=> ADP + Phosphoenolpyruvate + CO2 (R00341, EC 4.1.1.49). Catalysed by phosphoenolpyruvate carboxykinase (ATP): pckA (P0H77_01990).
2. Phosphoenolpyruvate <=> 2-Phospho-D-glycerate. Reaction R00658 (eno), as in step 9 of module M00001.
3. 2-Phospho-D-glycerate <=> 3-Phospho-D-glycerate. Reaction R01518 (gpmA, gpmM, gpmB), as in step 8 of module M00001.
4. 3-Phospho-D-glycerate <=> 3-Phospho-D-glyceroyl phosphate. Reaction R01512 (pgk), as in step 7 of module M00001.
5. 3-Phospho-D-glyceroyl phosphate <=> D-Glyceraldehyde 3-phosphate. Reaction R01061 (gapA, gap), as in step 6 of module M00001.
6. D-Glyceraldehyde 3-phosphate <=> Glycerone phosphate. Reaction R01015 (tpiA), as in step 5 of module M00001.
7. Glycerone phosphate + D-Glyceraldehyde 3-phosphate <=> D-Fructose 1,6-bisphosphate. Reaction R01068 (P0H77_00560, P0H77_00565, fbaA, fbaB), as in step 4 of module M00001.
8. D-Fructose 1,6-bisphosphate => D-Fructose 6-phosphate. D-Fructose 1,6-bisphosphate + H2O <=> D-Fructose 6-phosphate + Orthophosphate (R00762, EC 3.1.3.11). Catalysed by fructose-1,6-bisphosphatase II: glpX (P0H77_00710), glpX (P0H77_17920); fructose-1,6-bisphosphatase I: fbp (P0H77_02950).

Pyruvate oxidation, pyruvate => acetyl-CoA (module M00307, complete in this genome):
1. Pyruvate + Thiamin diphosphate => 2-(alpha-Hydroxyethyl)thiamine diphosphate. Pyruvate + Thiamin diphosphate <=> 2-(alpha-Hydroxyethyl)thiamine diphosphate + CO2 (R00014, EC 1.2.4.1). Catalysed by pyruvate dehydrogenase E1 component: aceE (P0H77_04745).
2. 2-(alpha-Hydroxyethyl)thiamine diphosphate + Enzyme N6-(lipoyl)lysine <=> [Dihydrolipoyllysine-residue acetyltransferase] S-acetyldihydrolipoyllysine + Thiamin diphosphate (R03270, EC 1.2.4.1). Catalysed by pyruvate dehydrogenase E1 component: aceE.
3. [Dihydrolipoyllysine-residue acetyltransferase] S-acetyldihydrolipoyllysine <=> Acetyl-CoA + Enzyme N6-(dihydrolipoyl)lysine. Acetyl-CoA + Enzyme N6-(dihydrolipoyl)lysine <=> CoA + [Dihydrolipoyllysine-residue acetyltransferase] S-acetyldihydrolipoyllysine (R02569, EC 2.3.1.12). Catalysed by pyruvate dehydrogenase E2 component (dihydrolipoyllysine-residue acetyltransferase): aceF (P0H77_04750).
- Alternative to steps 1-3: Pyruvate => Acetyl-CoA. Pyruvate + CoA + NAD+ <=> Acetyl-CoA + CO2 + NADH + H+ (R00209, EC 1.2.1.104). Catalysed by pyruvate dehydrogenase E1 component: aceE; dihydrolipoyl dehydrogenase: lpdA (P0H77_04755); pyruvate dehydrogenase E2 component (dihydrolipoyllysine-residue acetyltransferase): aceF. Alternatively: 2 Reduced ferredoxin + Acetyl-CoA + CO2 + 2 H+ <=> 2 Oxidized ferredoxin + Pyruvate + CoA (R01196, EC 1.2.7.1). Catalysed by pyruvate-ferredoxin/flavodoxin oxidoreductase: nifJ (P0H77_10550). Alternatively: Pyruvate + CoA + Oxidized flavodoxin <=> Acetyl-CoA + CO2 + Reduced flavodoxin (R10866, EC 1.2.8.1). Catalysed by pyruvate-ferredoxin/flavodoxin oxidoreductase: nifJ.
4. Enzyme N6-(dihydrolipoyl)lysine <=> Enzyme N6-(lipoyl)lysine. Enzyme N6-(dihydrolipoyl)lysine + NAD+ <=> Enzyme N6-(lipoyl)lysine + NADH + H+ (R07618, EC 1.8.1.4). Catalysed by dihydrolipoyl dehydrogenase: lpdA.

Further reactions:
- alpha-D-Glucose <=> beta-D-Glucose (R01602, EC 5.1.3.3). Catalysed by aldose 1-epimerase: galM (P0H77_07835), P0H77_22735, P0H77_22795.
- beta-D-Glucose => beta-D-Glucose 6-phosphate. ATP + beta-D-Glucose <=> ADP + beta-D-Glucose 6-phosphate (R01600, EC 2.7.1.2). Catalysed by glucokinase: glk.
- alpha-D-Glucose 6-phosphate <=> beta-D-Glucose 6-phosphate (R02739, EC 5.1.3.15, 5.3.1.9). Catalysed by glucose-6-phosphate 1-epimerase: P0H77_09765; glucose-6-phosphate isomerase: pgi; glucose-6-phosphate isomerase, archaeal: P0H77_04300, P0H77_04305.
- alpha-D-Glucose 6-phosphate <=> beta-D-Fructose 6-phosphate (R02740, EC 5.3.1.9). Catalysed by glucose-6-phosphate isomerase: pgi; glucose-6-phosphate isomerase, archaeal: P0H77_04300, P0H77_04305.
- Pyruvate <=> Phosphoenolpyruvate. ATP + Pyruvate + H2O <=> AMP + Phosphoenolpyruvate + Orthophosphate (R00199, EC 2.7.9.2). Catalysed by pyruvate, water dikinase: ppsA (P0H77_11925).
- Acetate => Acetyl-CoA. ATP + Acetate + CoA <=> AMP + Diphosphate + Acetyl-CoA (R00235, EC 6.2.1.1). Catalysed by acetyl-CoA synthetase: acs (P0H77_21010).
- Acetaldehyde <=> Acetate. Acetaldehyde + NADP+ + H2O <=> Acetate + NADPH + H+ (R00711, EC 1.2.1.-). Catalysed by aldehyde dehydrogenase: aldB (P0H77_01055).
- (S)-Lactate <=> Pyruvate. (S)-Lactate + NAD+ <=> Pyruvate + NADH + H+ (R00703, EC 1.1.1.27). Catalysed by L-lactate dehydrogenase: P0H77_11255.
- Ethanol <=> Acetaldehyde. Ethanol + NADP+ <=> Acetaldehyde + NADPH + H+ (R00746, EC 1.1.1.2). Catalysed by alcohol/geraniol dehydrogenase (NADP+): P0H77_03225; alcohol dehydrogenase (NADP+): P0H77_00285.
- Ethanol <=> Acetaldehyde. Ethanol + NAD+ <=> Acetaldehyde + NADH + H+ (R00754, EC 1.1.1.1). Catalysed by S-(hydroxymethyl)glutathione dehydrogenase / alcohol dehydrogenase: P0H77_10720; acetaldehyde dehydrogenase / alcohol dehydrogenase: adhE (P0H77_12095); alcohol dehydrogenase: yiaY (P0H77_01045), fucO (P0H77_22485).
- D-Glucose 1-phosphate => alpha-D-Glucose. D-Glucose 1-phosphate + H2O <=> alpha-D-Glucose + Orthophosphate (R00947, EC 3.1.3.10). Catalysed by glucose-1-phosphatase: agp (P0H77_09050); glucose-1-phosphatase: yihX (P0H77_22730).
- D-Glucose 1-phosphate <=> alpha-D-Glucose 6-phosphate (R00959, EC 5.4.2.2). Catalysed by phosphoglucomutase: pgm (P0H77_07530).
- D-Glucose => alpha-D-Glucose 6-phosphate. Protein N(pi)-phospho-L-histidine + D-Glucose <=> Protein histidine + alpha-D-Glucose 6-phosphate (R02738, EC 2.7.1.199). Catalysed by sugar PTS system EIIA component: crr (P0H77_15375); glucose PTS system EIICB or EIICBA component: ptsG (P0H77_09495); maltose/glucose PTS system EIICB component: P0H77_08110, malX (P0H77_11610), P0H77_15810, P0H77_17205; glucose PTS system EIICBA or EIICB component: P0H77_06550.
- Salicin => Salicin 6-phosphate. Protein N(pi)-phospho-L-histidine + Salicin <=> Protein histidine + Salicin 6-phosphate (R04394, EC 2.7.1.-). Catalysed by beta-glucoside (arbutin/salicin/cellobiose) PTS system EIICB component: ascF (P0H77_16870); sugar PTS system EIIA component: crr.
- Salicin 6-phosphate => beta-D-Glucose 6-phosphate. Salicin 6-phosphate + H2O <=> Salicyl alcohol + beta-D-Glucose 6-phosphate (R05134, EC 3.2.1.86). Catalysed by 6-phospho-beta-glucosidase: P0H77_09965, P0H77_21540, P0H77_22500; 6-phospho-beta-glucosidase: P0H77_00225, P0H77_04310, P0H77_08225, P0H77_11635, P0H77_15580, P0H77_16875, P0H77_17495, P0H77_17795.
- Arbutin => Arbutin 6-phosphate. Protein N(pi)-phospho-L-histidine + Arbutin <=> Protein histidine + Arbutin 6-phosphate (R05132, EC 2.7.1.-). Catalysed by beta-glucoside (arbutin/salicin/cellobiose) PTS system EIICB component: ascF; sugar PTS system EIIA component: crr.
- Arbutin 6-phosphate => beta-D-Glucose 6-phosphate. Arbutin 6-phosphate + H2O <=> Hydroquinone + beta-D-Glucose 6-phosphate (R05133, EC 3.2.1.86). Catalysed by 6-phospho-beta-glucosidase: P0H77_09965, P0H77_21540, P0H77_22500; 6-phospho-beta-glucosidase: P0H77_00225, P0H77_04310, P0H77_08225, P0H77_11635, P0H77_15580, P0H77_16875, P0H77_17495, P0H77_17795.

Compounds on the reference map, across all species:
Pyruvate; Acetyl-CoA; D-Glucose; Acetate; Oxaloacetate; Thiamin diphosphate; Phosphoenolpyruvate; Acetaldehyde; D-Fructose 6-phosphate; D-Glucose 1-phosphate; Glycerone phosphate; D-Glyceraldehyde 3-phosphate; (S)-Lactate; 3-Phospho-D-glycerate; beta-D-Glucose; 3-Phospho-D-glyceroyl phosphate; alpha-D-Glucose; D-Fructose 1,6-bisphosphate; Ethanol; 2-Phospho-D-glycerate; alpha-D-Glucose 6-phosphate; 2,3-Bisphospho-D-glycerate; beta-D-Glucose 6-phosphate; Salicin; 2-(alpha-Hydroxyethyl)thiamine diphosphate; Arbutin; Arbutin 6-phosphate; Salicin 6-phosphate; Enzyme N6-(lipoyl)lysine; Enzyme N6-(dihydrolipoyl)lysine; [Dihydrolipoyllysine-residue acetyltransferase] S-acetyldihydrolipoyllysine

Modules complete in this genome:
- Glycolysis, core module involving three-carbon compounds (M00002)
- Gluconeogenesis, oxaloacetate => fructose-6P (M00003)
- Glycolysis (Embden-Meyerhof pathway), glucose => pyruvate (M00001)
- Pyruvate oxidation, pyruvate => acetyl-CoA (M00307)

Related pathways:
- Citrate cycle (TCA cycle); Pentose phosphate pathway; Starch and sucrose metabolism; Pyruvate metabolism; Propanoate metabolism; Carbon fixation by Calvin cycle
